Organism: Mitsuaria 7, genome GCF_001653795.1 (Betaproteobacteria); 8 of 16 orthologous groups of one pathway present.

- RpoA, DNA-directed RNA polymerase, alpha subunit/40 kD subunit (COG0202): ABE85_RS20145 (WP_067278809.1, 330 aa)
- RpoB, DNA-directed RNA polymerase, beta subunit/140 kD subunit (COG0085): ABE85_RS20310 (WP_067278880.1, 1373 aa)
- RpoC, DNA-directed RNA polymerase, beta' subunit/160 kD subunit (COG0086): ABE85_RS20305 (WP_067278877.1, 1405 aa)
- RpoD, DNA-directed RNA polymerase, sigma subunit (sigma70/sigma32) (COG0568): ABE85_RS08660 (WP_082938450.1, 408 aa), ABE85_RS13510 (WP_067275279.1, 746 aa)
- RpoE, DNA-directed RNA polymerase specialized sigma subunit, sigma24 family (COG1595): ABE85_RS01710 (WP_067269527.1, 167 aa), ABE85_RS05405 (WP_067270893.1, 184 aa), ABE85_RS05495 (WP_067270937.1, 197 aa), ABE85_RS06160 (WP_067271286.1, 177 aa), ABE85_RS06175 (WP_067271292.1, 177 aa), ABE85_RS08830 (WP_082938458.1, 229 aa), ABE85_RS10685 (WP_067273754.1, 191 aa), ABE85_RS11250 (WP_067274057.1, 271 aa), ABE85_RS13625 (WP_082938593.1, 187 aa), ABE85_RS14210 (WP_067275679.1, 188 aa), ABE85_RS16520 (WP_197507037.1, 177 aa), ABE85_RS17980 (WP_067277656.1, 187 aa), ABE85_RS21465 (WP_067279435.1, 184 aa), ABE85_RS22440 (WP_067280015.1, 328 aa), ABE85_RS23400 (WP_067280464.1, 227 aa), ABE85_RS24405 (WP_067280969.1, 207 aa), ABE85_RS25865 (WP_067283665.1, 240 aa)
- RpoN, DNA-directed RNA polymerase specialized sigma subunit, sigma54 homolog (COG1508): ABE85_RS08225 (WP_231993259.1, 467 aa), ABE85_RS24085 (WP_067280812.1, 507 aa)
- RpoZ, DNA-directed RNA polymerase, subunit K/omega (COG1758): ABE85_RS13385 (WP_058936171.1, 67 aa)
- FliA, DNA-directed RNA polymerase specialized sigma subunit (COG1191): ABE85_RS15020 (WP_067276129.1, 237 aa)
Not found in this genome: RpoE (COG3343), RpoEps (COG5503), RpoF (COG1460), RPB5 (COG2012), RPB7 (COG1095), RPB9 (COG1594), RPB11 (COG1761), RPC10 (COG1996)

Pathway or system: RNA polymerase.
